Methionine Metabolism in Paracoccus isoporae DSM 22220
Subsystem of EMBL GEMs Paracoccus isoporae DSM 22220, a genome-scale metabolic model of Paracoccus isoporae DSM 22220. It holds 21 reactions and 12 genes.
The model file names no subsystems; reactions are grouped by the subsystem or pathway that their identifiers have in BiGG, VMH, KEGG or MetaCyc, so a group may be only a fragment of its pathway.

- Acetyl-CoA + L-Homoserine <=> CoA + O Acetyl L homoserine in the cytosol. Homoserine O trans acetylase (EC 2.3.1.31), encoded by WP_090522636.1 or WP_090523008.1.
- Hydrogen sulfide + O Acetyl L homoserine => Acetate + H+ + L-Homocysteine in the cytosol. O acetylhomoserine  thiol  lyase (EC 2.5.1.49), encoded by WP_090522636.1.
- S-Adenosyl-L-homocysteine + H2O <=> Adenosine + L-Homocysteine in the cytosol. Adenosylhomocysteinase (EC 3.3.1.1), encoded by WP_090520795.1.
- 5-Methyltetrahydrofolate + L-Homocysteine => H+ + L-Methionine + 5,6,7,8-Tetrahydrofolate in the cytosol. Methionine synthase (EC 2.1.1.13), encoded by WP_090520275.1 or WP_090521919.1.
- ATP + H2O + L-Methionine => S-Adenosyl-L-methionine + Phosphate + Diphosphate in the cytosol. Methionine adenosyltransferase (EC 2.5.1.6), encoded by WP_090520793.1.
- S-Adenosyl-L-methionine + Cytosine <=> S-Adenosyl-L-homocysteine + H+ + 5-Methylcytosine in the cytosol. Cytosine 5 methyltransferase (EC 2.1.1.37), no gene assigned.
- S-Adenosyl-L-homocysteine + H2O => Adenine + S-Ribosyl-L-homocysteine in the cytosol. S-adenosylhomocysteine nucleosidase (EC 3.2.2.9), encoded by WP_090523777.1.
- H2O + L-Methionine => 2-Oxobutanoate + Ammonium + Methanethiol in the cytosol. Methionine g lyase (EC 4.4.1.11), encoded by WP_090524206.1.
- Hydrogen peroxide + L-Methionine => H2O + L-Methionine Sulfoxide in the cytosol. Methionine oxidation (spontaneous), spontaneous (no gene).
- L-Methionine Sulfoxide + Reduced thioredoxin => H2O + L-Methionine + Oxidized thioredoxin in the cytosol. L-methionine-S-oxide reductase (EC 1.8.4.14), encoded by WP_090520742.1 and WP_090524572.1.
- Hydrogen peroxide + L-Methionine => H2O + L-methionine-R-sulfoxide in the cytosol. Methionine oxidation 2 (spontaneous), spontaneous (no gene).
- L-methionine-R-sulfoxide + Reduced thioredoxin => H2O + L-Methionine + Oxidized thioredoxin in the cytosol. L-methionine-R-sulfoxide reductase (EC 1.8.4.14), encoded by WP_090523119.1 or (WP_090520742.1 and WP_090523119.1).
- 5-Methyltetrahydrofolate + L-Homocysteine => L-Methionine + 5,6,7,8-Tetrahydrofolate in the cytosol. METS (EC 2.1.1.13), encoded by WP_090520275.1 or WP_090521919.1.
- L-Cysteine + O Acetyl L homoserine => Acetate + L-Cystathionine + H+ in the cytosol. Metb1 (EC 2.5.1.48), encoded by WP_090524206.1.
- L-Cystathionine + H2O => 2-Oxobutanoate + L-Cysteine + Ammonium in the cytosol. Cystathionine g lyase (EC 4.4.1.1), encoded by WP_090524206.1.
- L-Cysteine + O-Succinyl-L-homoserine => L-Cystathionine + H+ + Succinate in the cytosol. O-succinylhomoserine lyase (L-cysteine) (EC 2.5.1.48), encoded by WP_090522636.1 or WP_090524206.1.
- L-Cystathionine + H2O => L-Homocysteine + Ammonium + Pyruvate in the cytosol. Cystathionine b-lyase (EC 4.4.1.8), encoded by WP_090522636.1 or WP_090523757.1.
- L-Homoserine + Succinyl-CoA => CoA + O-Succinyl-L-homoserine in the cytosol. Homoserine O-succinyltransferase (EC 2.3.1.46), encoded by WP_090523008.1.
- Hydrogen sulfide + O-Succinyl-L-homoserine => L-Homocysteine + Succinate in the cytosol. O succinylhomoserine lyase  H2S (EC 2.5.1.-, 2.5.1.48), encoded by WP_090524206.1.
- Hydrogen sulfide + O-Succinyl-L-homoserine => H+ + L-Homocysteine + Succinate in the cytosol. O-succinylhomoserine lyase (H2S) (EC 2.5.1.48), encoded by WP_090522636.1 or WP_090524206.1.
- H2O + O-Succinyl-L-homoserine => 2-Oxobutanoate + H+ + Ammonium + Succinate in the cytosol. O succinylhomoserine lyase  elimination   reversible (EC 4.2.99.9), encoded by WP_090524206.1.